Pathway: Mismatch repair - Parachlamydia acanthamoebae
KEGG pathway puv03430
Organism: Parachlamydia acanthamoebae (Prokaryotes > Bacteria > Chlamydiota > Parachlamydia)
The steps and any description are KEGG's general ones. This genome's genes are matched to them by orthology.
Class: Genetic Information Processing > Replication and repair

DNA mismatch repair (MMR) is a highly conserved biological pathway that plays a key role in maintaining genomic stability. MMR corrects DNA mismatches generated during DNA replication, thereby preventing mutations from becoming permanent in dividing cells. MMR also suppresses homologous recombination and was recently shown to play a role in DNA damage signaling. Defects in MMR are associated with genome-wide instability, predisposition to certain types of cancer including HNPCC, resistance to certain chemotherapeutic agents, and abnormalities in meiosis and sterility in mammalian systems. The Escherichia coli MMR pathway has been extensively studied and is well characterized. In E. coli, the mismatch-activated MutS-MutL-ATP complex licenses MutH to incise the nearest unmethylated GATC sequence. UvrD and an exonuclease generate a gap. This gap is filled by pol III and DNA ligase. The GATC sites are then methylated by Dam. Several human MMR proteins have been identified based on their homology to E. coli MMR proteins. These include human homologs of MutS and MutL. Although E. coli MutS and MutL proteins are homodimers, human MutS and MutL homologs are heterodimers. The role of hemimethylated dGATC sites as a signal for strand discrimination is not conserved from E. coli to human. Human MMR is presumed to be nick-directed in vivo, and is thought to discriminate daughter and template strands using a strand-specific nick.

## Genes
  mutS (PUV_20510): DNA mismatch repair protein mutS [K03555]
  mutL (PUV_03700): DNA mismatch repair protein mutL [K03572]
  pcrA-B (PUV_26800): ATP-dependent DNA helicase pcrA [K03657; EC 5.6.2.4]
  pcrA-A (PUV_19080): ATP-dependent DNA helicase pcrA [K03657; EC 5.6.2.4]
  xseA (PUV_10110): exodeoxyribonuclease 7 large subunit [K03601; EC 3.1.11.6]
  xseB (PUV_10120): exodeoxyribonuclease 7 smaLL subunit [K03602; EC 3.1.11.6]
  recJ (PUV_03290): single-stranded-DNA-specific exonuclease recJ [K07462; EC 3.1.-.-]
  ssb-p (PUV_13400): prophage-derived single-stranded DNA-binding protein [K03111]
  ssb (PUV_16490): single-stranded DNA-binding protein [K03111]
  dnaE (PUV_22320): DNA polymerase III subunit alpha [K02337; EC 2.7.7.7]
  dnaN (PUV_20160): DNA polymerase III subunit beta [K02338; EC 2.7.7.7]
  dnaX (PUV_24170): DNA polymerase III subunit gamma/tau [K02343; EC 2.7.7.7]
  PUV_16420: putative uncharacterized protein [K02340; EC 2.7.7.7]
  holB (PUV_14780): DNA polymerase III subunit delta' [K02341; EC 2.7.7.7]
  dnaQ (PUV_09840): DNA polymerase III subunit epsilon [K02342; EC 2.7.7.7]
  PUV_27630: putative uncharacterized protein [K02342; EC 2.7.7.7]
  PUV_09250: putative uncharacterized protein [K02339; EC 2.7.7.7]
  ligA (PUV_14710): DNA ligase [K01972; EC 6.5.1.2]
